A KEGG organism pathway
Organism: Caldisphaera lagunensis (Prokaryotes > Archaea > Thermoproteota > Caldisphaera)
Projected from a reference pathway through KEGG orthologs, so not all of it need apply to this organism.

## Genes
  Calag_1161: putative RNA-binding protein (consists of S1 domain and a Zn-ribbon domain) [K07573]
  Calag_0434: RNA-binding protein Rrp4 (containing S1 domain and KH domain) [K03679]
  Calag_0432: RNase PH-related exoribonuclease [K12589]
  Calag_0433: archaeal exosome-like complex exonuclease 1 [K11600]
  Calag_0254: phosphopyruvate hydratase [K01689; EC 4.2.1.11]
  Calag_0049: superfamily II DNA helicase [K03654; EC 5.6.2.4]

The pathway described above: RNA degradation - Caldisphaera lagunensis
KEGG pathway clg03018
Class: Genetic Information Processing > Folding, sorting and degradation
